# Fluorobenzoate degradation - Acidiphilium multivorum
KEGG pathway amv00364
Organism: Acidiphilium multivorum (Prokaryotes > Bacteria > Alphaproteobacteria > Acidiphilium)
Projected from a reference pathway through KEGG orthologs, so not all of it need apply to this organism.
Only part of this genome's gene assignments is listed here.
Class: Metabolism > Xenobiotics biodegradation and metabolism

## Reactions
- 5-Fluoromuconolactone => 2-Maleylacetate. 5-Fluoromuconolactone + H2O <=> 2-Maleylacetate + Hydrofluoric acid (R08120, EC 3.1.1.45). Catalysed by carboxymethylenebutenolidase: ACMV_09870, ACMV_24290, ACMV_30450.
- 4-Fluoromuconolactone => 2-Maleylacetate. 4-Fluoromuconolactone + H2O <=> 2-Maleylacetate + Hydrofluoric acid (R08121, EC 3.1.1.45). Catalysed by carboxymethylenebutenolidase: ACMV_09870, ACMV_24290, ACMV_30450.
